Organism: Physcomitrium patens
Source: MapMan bin assignment (PLAZA 5.0)

Subgroup 1 (1):
LOC112291330

Subgroup 2 (7):
Pp3c1_15011, Pp3c1_15010, LOC112284282, LOC112294888, LOC112294068, LOC112291520, LOC112278838

MapMan bin: Protein modification > phosphorylation > TKL protein kinase superfamily > LRR-VI protein kinase families
Identifier: 18.4.1.6
Parent bin: Protein modification > phosphorylation > TKL protein kinase superfamily
Child terms with annotated genes: Protein modification > phosphorylation > TKL protein kinase superfamily > LRR-VI protein kinase families > protein kinase (LRR-VI-1) (1); Protein modification > phosphorylation > TKL protein kinase superfamily > LRR-VI protein kinase families > protein kinase (LRR-VI-2) (7)
